MapMan bin: Chromatin organisation > DNA methylation > RNA-directed DNA methylation (RdDM) pathway > non-canonical RdDM pathway > siRNA-binding factor (AGO2)
Species: Solanum tuberosum
Database: MapMan bin assignment (PLAZA 5.0)
Identifier: 12.5.1.15.2
Parent bin: Chromatin organisation > DNA methylation > RNA-directed DNA methylation (RdDM) pathway > non-canonical RdDM pathway

Genes assigned to this bin (2):
- LOC102591245 (protein argonaute 2-like)
- PGSC0003DMG400021212
